Enterococcus casseliflavus EC291
================================

Carbohydrate-active enzymes of this genome, by CAZy family (locus or protein name [GenBank protein]).
Taxonomy ID: 37734
Lineage: cellular organisms; Bacteria; Bacillati; Bacillota; Bacilli; Lactobacillales; Enterococcaceae; Enterococcus
Glycoside Hydrolases (GH) in 105 proteins; GlycosylTransferases (GT) in 33 proteins; Polysaccharide Lyases (PL) in 2 proteins; Carbohydrate Esterases (CE) in 7 proteins; Auxiliary Activitys (AA) in 1 proteins; Carbohydrate-Binding Modules (CBM) in 19 proteins

GH1
  GFU50_02715 [QGN28487.1]
  GFU50_06030 (AscB) [QGN29079.1]
  GFU50_12940 [QGN30358.1]
  GFU50_00310 [QGN28041.1]
  GFU50_03715 (AscB) [QGN28661.1]
  GFU50_05230 [QGN28933.1]
  GFU50_02530 [QGN28460.1]
  GFU50_04535 [QGN28814.1]
  GFU50_14550 [QGN30661.1]
  GFU50_03620 [QGN28645.1]
  GFU50_06220 [QGN29116.1]
  GFU50_00705 [QGN28117.1]
  GFU50_00800 [QGN28135.1]
  GFU50_14910 (LacG) [QGN30732.1]
  GFU50_05575 (AscB) [QGN28996.1]
  GFU50_03710 [QGN28660.1]
  GFU50_03525 [QGN28628.1]
  GFU50_07040 (AscB) [QGN29271.1]
  GFU50_00725 [QGN28121.1]
  GFU50_15285 [QGN30807.1]
  GFU50_16710 [QGN31052.1]
  GFU50_14570 [QGN30665.1]
GH2
  GFU50_02730 [QGN28490.1]
GH3
  GFU50_08715 (BglX) [QGN29586.1]
  GFU50_03430 [QGN28611.1]
  GFU50_02725 [QGN28489.1]
  GFU50_01585 [QGN28284.1]
GH4
  GFU50_14700 [QGN30691.1]
  GFU50_07035 [QGN29270.1]
  GFU50_15735 [QGN30892.1]
  GFU50_10440 [QGN29903.1]
  GFU50_02550 [QGN28464.1]
  GFU50_05940 (MelA) [QGN29062.1]
GH8
  GFU50_03435 [QGN28612.1]
GH13
  GFU50_08045 [QGN29462.1]
GH20
  GFU50_15305 [QGN30810.1]
GH23
  GFU50_05055 [QGN28901.1]
  GFU50_14810 [QGN30713.1]
  GFU50_08420 [QGN29534.1]
  GFU50_12195 [QGN30233.1]
GH27
  GFU50_02120 [QGN28387.1]
GH28
  GFU50_10350 [QGN29885.1]
  GFU50_14105 (fragment) [QGN30577.1]
GH29
  GFU50_14500 [QGN30651.1]
GH31
  GFU50_02115 [QGN28386.1]
  GFU50_14540 (YicI) [QGN30659.1]
GH32
  GFU50_04405 [QGN28791.1]
  GFU50_17010 [QGN31102.1]
GH35
  GFU50_00975 [QGN28165.1]
  GFU50_07145 [QGN29292.1]
GH36
  GFU50_05605 [QGN29001.1]
GH38
  GFU50_05220 [QGN28931.1]
GH39
  GFU50_03375 [QGN28602.1]
GH42
  GFU50_07140 [QGN29291.1]
  GFU50_12310 [QGN30256.1]
  GFU50_05320 [QGN28948.1]
GH43
  GFU50_02090 [QGN28381.1]
  GFU50_02095 [QGN28382.1]
  GFU50_03380 [QGN28603.1]
GH43+CBM91
  GFU50_03360 [QGN28599.1]
  GFU50_14535 [QGN30658.1]
  GFU50_03450 [QGN28615.1]
  GFU50_10330 [QGN29881.1]
  GFU50_17030 [QGN31106.1]
GH51
  GFU50_02250 [QGN28413.1]
  GFU50_02100 [QGN28383.1]
GH53+CBM61
  GFU50_14895 [QGN30729.1]
GH65
  GFU50_00215 [QGN28023.1]
  GFU50_15760 [QGN30897.1]
  GFU50_14485 [QGN30648.1]
GH67
  GFU50_17055 [QGN31111.1]
  GFU50_03355 [QGN28598.1]
GH73
  GFU50_01470 [QGN28261.1]
  GFU50_10215 [QGN29860.1]
GH73+CBM50
  GFU50_09295 [QGN29688.1]
  GFU50_00395 [QGN28057.1]
  GFU50_05700 [QGN29019.1]
GH73+CBM50+CBM50+CBM50+CBM50+CBM50
  GFU50_16150 [QGN30971.1]
GH78
  GFU50_16600 [QGN31030.1]
  GFU50_09830 [QGN29788.1]
GH85+CBM32
  GFU50_02145 [QGN28392.1]
GH88
  GFU50_02295 [QGN28421.1]
  GFU50_00970 [QGN28164.1]
GH92
  GFU50_05205 [QGN28928.1]
GH94
  GFU50_01590 [QGN28285.1]
GH105
  GFU50_10355 [QGN29886.1]
  GFU50_14150 [QGN30584.1]
GH125
  GFU50_05215 [QGN28930.1]
GH127
  GFU50_02130 [QGN28389.1]
GH140
  GFU50_00295 [QGN28038.1]
GH142
  GFU50_14100 [QGN30576.1]
GH154
  GFU50_00960 [QGN28162.1]
  GFU50_02290 [QGN28420.1]
  GFU50_02265 [QGN28416.1]
GH170
  GFU50_01750 [QGN28313.1]
  GFU50_09365 [QGN29702.1]
  GFU50_06150 [QGN29103.1]
  GFU50_11205 [QGN30046.1]
GHnc
  GFU50_06580 [QGN29184.1]
  GFU50_10725 [QGN29955.1]
GT1
  GFU50_08865 [QGN29612.1]
GT2
  GFU50_11680 [QGN30131.1]
  GFU50_11580 [QGN30114.1]
  GFU50_11675 [QGN30130.1]
  GFU50_11525 [QGN30104.1]
  GFU50_00910 [QGN28155.1]
  GFU50_11670 [QGN30129.1]
  GFU50_03835 [QGN28683.1]
  GFU50_05800 [QGN29038.1]
  GFU50_12495 [QGN30275.1]
  GFU50_03840 [QGN28684.1]
GT2+GT4
  GFU50_11630 [QGN30122.1]
GT4
  GFU50_05795 [QGN29037.1]
  GFU50_07310 [QGN29324.1]
  GFU50_05785 [QGN29035.1]
  GFU50_07315 [QGN29325.1]
  GFU50_11625 [QGN30121.1]
  GFU50_05775 [QGN29033.1]
GT5
  GFU50_11270 (GlgA) [QGN30056.1]
GT8
  GFU50_16455 [QGN31002.1]
GT28
  GFU50_13320 (MurG) [QGN30429.1]
GT32
  GFU50_13905 [QGN30540.1]
GT35
  GFU50_11265 (GlgP) [QGN30055.1]
GT51
  GFU50_06925 [QGN29249.1]
  GFU50_16105 [QGN30962.1]
  GFU50_09225 [QGN29677.1]
GT119
  GFU50_08085 [QGN29470.1]
  GFU50_04915 (LysS) [QGN28876.1]
  GFU50_09595 [QGN29746.1]
  GFU50_15605 [QGN30867.1]
  GFU50_09590 [QGN29745.1]
GTnc
  GFU50_11585 [QGN30115.1]
PL26
  GFU50_14080 [QGN30572.1]
PL33
  GFU50_02275 [QGN28417.1]
CE4
  GFU50_05860 [QGN29049.1]
  GFU50_17490 [QGN31183.1]
CE7
  GFU50_01575 [QGN28282.1]
CE8
  GFU50_10340 [QGN29883.1]
CE9
  GFU50_10260 (NagA) [QGN29868.1]
CE12
  GFU50_10400 [QGN29895.1]
CE12+GH42
  GFU50_14060 [QGN30568.1]
AA10+CBM12
  GFU50_16905 [QGN31084.1]
CBM34+GH13
  GFU50_15010 [QGN30752.1]
CBM40+GH33
  GFU50_17885 [QGN31358.1]
CBM48+GH13
  GFU50_00250 (PulA) [QGN28030.1]
  GFU50_11285 (GlgB) [QGN31289.1]
CBM50
  GFU50_14440 [QGN30640.1]
  GFU50_03065 [QGN28547.1]
  GFU50_01400 [QGN28249.1]